Porphyrin and chlorophyll metabolism in Halogeometricum borinquense DSM 11551
Subsystem of KBase model GCF_000172995.2, a genome-scale metabolic model of Halogeometricum borinquense DSM 11551. It holds 35 reactions and 22 genes.
The model file names no subsystems; reactions are grouped by the subsystem or pathway that their identifiers have in BiGG, VMH, KEGG or MetaCyc, so a group may be only a fragment of its pathway.

1. chlorophyllide-a:NADP+ oxidoreductase, EC 1.3.1.75
   NADPH + H+ + Divinyl chlorophyllide a <-> NADP + Chlorophyllide  (cytosol)
   Genes: HBOR_RS19030
   KEGG R06272

2. S-Adenosyl-L-methionine:precorrin-4 C20-methyltransferase, EC 2.1.1.130
   S-Adenosyl-L-methionine + Precorrin 2 <-> S-Adenosyl-homocysteine + H+ + Precorrin 3A  (cytosol)
   Genes: HBOR_RS01700
   KEGG R03948

3. cobalt-precorrin-4 methyltransferase, EC 2.1.1.133
   S-Adenosyl-L-methionine + Cobalt-precorrin 4 <-> S-Adenosyl-homocysteine + H+ + Cobalt-precorrin 5  (cytosol)
   Genes: HBOR_RS01695
   KEGG R05810

4. S-adenosyl-L-methionine:precorrin-4 C11 methyltransferase, EC 2.1.1.133
   S-Adenosyl-L-methionine + Precorrin 4 <-> S-Adenosyl-homocysteine + H+ + Precorrin 5  (cytosol)
   Genes: HBOR_RS01695
   KEGG R05181

5. S-Adenosyl-L-methionine:precorrin-3B C17-methyltransferase, EC 2.1.1.131
   S-Adenosyl-L-methionine + Precorrin 3B <-> S-Adenosyl-homocysteine + 2 H+ + Precorrin 4  (cytosol)
   Genes: cobJ [HBOR_RS01680] and HBOR_RS01685
   KEGG R05180

6. precorrin-3B C17-methyltransferase, EC 2.1.1.131
   S-Adenosyl-L-methionine + Cobalt-precorrin 3 <-> S-Adenosyl-homocysteine + Cobalt-precorrin 4  (cytosol)
   Genes: cobJ [HBOR_RS01680] and HBOR_RS01685
   KEGG R05809

7. ATP:cob(I)yrinic acid-a,c-diamide Cobeta-adenosyltransferase, EC 2.5.1.17
   ATP + H+ + Cob(I)yrinate diamide <-> Triphosphate + Adenosyl cobyrinate diamide  (cytosol)
   Genes: HBOR_RS12590
   KEGG R05220

8. ATP:cobinamide Cobeta-adenosyltransferase, EC 2.5.1.17
   ATP + H+ + Cobinamide <-> Triphosphate + Adenosyl cobinamide  (cytosol)
   Genes: HBOR_RS12590
   KEGG R07268

9. adenosylcobinamide amidohydrolase, EC 3.5.1.90
   1-Aminopropan-2-ol + Adenosylcobyric acid <-> H2O + Adenosyl cobinamide  (cytosol)
   Genes: HBOR_RS12610
   KEGG R05226

10. adenosylcobyric acid:(R)-1-aminopropan-2-ol ligase (ADP-forming), EC 6.3.1.10
   ATP + 1-Aminopropan-2-ol + Adenosylcobyric acid <-> ADP + Phosphate + H+ + Adenosyl cobinamide  (cytosol)
   Genes: cbiB [HBOR_RS12635]
   KEGG R07302

11. Adenosyl cobinamide kinase, EC 2.7.1.156
   ATP + Adenosyl cobinamide -> ADP + H+ + Adenosyl cobinamide phosphate  (cytosol)
   KEGG R05221

12. adenosylcobyric acid:(R)-1-aminopropan-2-yl phosphate ligase, EC 6.3.1.10
   ATP + (R)-1-Aminopropan-2-yl phosphate + Adenosylcobyric acid <-> ADP + Phosphate + H+ + Adenosyl cobinamide phosphate  (cytosol)
   Genes: cbiB [HBOR_RS12635]
   KEGG R06529

13. Adenosyl cobinamide phosphate guanyltransferase, EC 2.7.7.62
   GTP + Adenosyl cobinamide phosphate -> PPi + H+ + Adenosylcobinamide-GDP  (cytosol)
   KEGG R05222

14. Adenosylcobalamin 5'-phosphate synthase, EC 2.7.8.26
   alpha-Ribazole + Adenosylcobinamide-GDP <-> H+ + GMP + Calomide  (cytosol)
   Genes: cobS [HBOR_RS12630]
   KEGG R05223

15. adenosylcobyric acid synthase (glutamine-hydrolysing), EC 6.3.5.10
   4 H2O + 4 ATP + 4 L-Glutamine + Adenosyl cobyrinate diamide <-> 4 ADP + 4 Phosphate + 4 L-Glutamate + 4 H+ + Adenosylcobyric acid  (cytosol)
   Genes: HBOR_RS12585
   KEGG R05225

16. L-Glutamate:tRNA(Glu) ligase (AMP-forming), EC 6.1.1.17, 6.1.1.24
   ATP + L-Glutamate + tRNA-Glu -> PPi + AMP + H+ + L-Glutamyl-tRNA-Glu  (cytosol)
   Genes: HBOR_RS05765
   KEGG R05578

17. L-glutamate-semialdehyde: NADP+ oxidoreductase(L-glutamyl-tRNA(Glu)-forming), EC 1.2.1.70
   NADPH + H+ + L-Glutamyl-tRNA-Glu <-> NADP + L-Glutamate1-semialdehyde + tRNA-Glu  (cytosol)
   Genes: hemA [HBOR_RS03500]
   KEGG R04109

18. (S)-4-Amino-5-oxopentanoate 4,5-aminomutase, EC 5.4.3.8
   5-Aminolevulinate <-> L-Glutamate1-semialdehyde  (cytosol)
   Genes: hemL [HBOR_RS00660]
   KEGG R02272

19. 5-aminolevulinate hydro-lyase (adding 5-aminolevulinate and cyclizing; porphobilinogen-forming), EC 4.2.1.24
   2 5-Aminolevulinate -> 2 H2O + H+ + Porphobilinogen  (cytosol)
   Genes: hemB [HBOR_RS00640]
   KEGG R00036

20. porphobilinogen:(4-[2-carboxyethyl]-3-[carboxymethyl]pyrrol-2-yl)methyltransferase (hydrolysing), EC 2.5.1.61, 4.3.1.8
   H2O + 4 Porphobilinogen -> 4 NH3 + Hydroxymethylbilane  (cytosol)
   Genes: hemC [HBOR_RS00680]
   KEGG R00084

21. Hydroxymethylbilane hydro-lyase(cyclizing), EC 4.2.1.75
   Hydroxymethylbilane <-> H2O + UroporphyrinogenIII  (cytosol)
   Genes: HBOR_RS00690
   KEGG R03165

22. Uroporphyrinogen-III carboxy-lyase, EC 4.1.1.37
   4 H+ + UroporphyrinogenIII -> 4 CO2 + CoproporphyrinogenIII  (cytosol)
   KEGG R03197

23. Coproporphyrinogen:oxygen oxidoreductase(decarboxylating), EC 1.3.3.3
   O2 + 2 H+ + CoproporphyrinogenIII -> 2 H2O + 2 CO2 + ProtoporphyrinogenIX  (cytosol)
   KEGG R03220

24. L-threonine-O-3-phosphate carboxy-lyase, EC 4.1.1.81
   H+ + L-Threonine phosphate -> CO2 + (R)-1-Aminopropan-2-yl phosphate  (cytosol)
   Genes: HBOR_RS12615
   KEGG R06530

25. precorrin-8X methylmutase, EC 5.4.1.2, 5.4.99.60
   2 H+ + Cobalt-precorrin 8 <-> Cobyrinate  (cytosol)
   Genes: HBOR_RS01640
   KEGG R05814

26. chlorophyllide-a:NADP+ oxidoreductase, EC 1.3.1.75
   NADPH + H+ + Divinylprotochlorophyllide <-> NADP + Protochlorophyllide  (cytosol)
   Genes: HBOR_RS19030
   KEGG R06896

27. Fe(II):oxygen oxidoreductase, EC 1.16.3.1
   O2 + 4 H+ + 4 Fe2+ <-> 2 H2O + 4 fe3  (cytosol)
   Genes: dpsA [HBOR_RS10630] and dpsA [HBOR_RS19000]
   KEGG R00078

28. Nicotinate-nucleotide:dimethylbenzimidazole phospho-D-ribosyltransferase, EC 2.4.2.21
   Nicotinate ribonucleotide + Dimethylbenzimidazole <-> H+ + Niacin + alpha-Ribazole 5'-phosphate  (cytosol)
   Genes: HBOR_RS12620
   KEGG R04148

29. alpha-ribazole 5-phosphate phosphatase, EC 3.1.3.73
   H2O + alpha-Ribazole 5'-phosphate -> Phosphate + alpha-Ribazole  (cytosol)
   KEGG R04594

30. Precorrin 8X 11,12-methylmutase, EC 5.4.1.2, 5.4.99.61
   3 H+ + Precorrin 8 <-> Hydrogenobyrinate  (cytosol)
   Genes: HBOR_RS01640
   KEGG R05177

31. S-Adenosyl-L-methionine:uroporphyrin-III C-methyltransferase, EC 1.3.1.76
   NAD + Precorrin 2 -> NADH + 2 H+ + Sirohydrochlorin  (cytosol)
   KEGG R03947

32. sirohydrochlorin cobalt-lyase, EC 4.99.1.3
   Co2+ + Sirohydrochlorin <-> 2 H+ + Cobalt-precorrin 2  (cytosol)
   Genes: HBOR_RS01665
   KEGG R05807

33. S-Adenosyl-L-methionine:uroporphyrin-III C-methyltransferase, EC 4.99.1.4
   Sirohydrochlorin + Fe2+ -> 2 H+ + Siroheme  (cytosol)
   KEGG R02864

34. protoheme ferro-lyase (protoporphyrin-forming), EC 4.99.1.1
   Protoporphyrin + Fe2+ -> Heme + 2 H+  (cytosol)
   KEGG R00310

35. protoheme IX farnesyltransferase, EC 2.5.1.-
   H2O + Heme + Farnesyldiphosphate <-> PPi + H+ + hemeO  (cytosol)
   Genes: HBOR_RS10575
   KEGG R07411